Organism: Kribbella caucasensis. Proteins placed by automatic annotation (unreviewed entries).

Member: pyridoxal 5'-phosphate synthase (glutamine hydrolyzing) (EC 4.3.3.6). Genes: pdxS (EV643_107138, A0A4R6KGD6)
  aldehydo-D-ribose 5-phosphate + D-glyceraldehyde 3-phosphate + L-glutamine = pyridoxal 5'-phosphate + L-glutamate + phosphate + 3 H2O + H(+) [RHEA:31507]
Member: pyridoxal 5'-phosphate synthase (glutamine hydrolyzing) (EC 4.3.3.6); glutaminase (EC 3.5.1.2). Genes: pdxT (EV643_107140, A0A4R6KDG6)
  aldehydo-D-ribose 5-phosphate + D-glyceraldehyde 3-phosphate + L-glutamine = pyridoxal 5'-phosphate + L-glutamate + phosphate + 3 H2O + H(+) [RHEA:31507]
  L-glutamine + H2O = L-glutamate + NH4(+) [RHEA:15889]

Pathway: pyridoxal 5'-phosphate biosynthesis (cofactor biosynthesis) in Kribbella caucasensis.
